One subsystem of EMBL GEMs Marinobacter excellens HL 55, a genome-scale metabolic model of Marinobacter excellens HL 55: 20 reactions and 22 genes.
The model file names no subsystems; reactions are grouped by the subsystem or pathway that their identifiers have in BiGG, VMH, KEGG or MetaCyc, so a group may be only a fragment of its pathway.

1. Adenylosuccinate synthase, EC 6.3.4.4
   L-Aspartate + GTP + IMP => N6-(1,2-Dicarboxyethyl)-AMP + GDP + 2 H+ + Phosphate  (cytosol)
   Genes: WP_044384243.1

2. Adenylsuccinate lyase, EC 4.3.2.2
   N6-(1,2-Dicarboxyethyl)-AMP <=> AMP + Fumarate  (cytosol)
   Genes: WP_044386060.1

3. Adenylosuccinate lyase, EC 4.3.2.2
   (S)-2-[5-Amino-1-(5-phospho-D-ribosyl)imidazole-4-carboxamido]succinate <=> 5-Amino-1-(5-Phospho-D-ribosyl)imidazole-4-carboxamide + Fumarate  (cytosol)
   Genes: WP_044386060.1

4. Phosphoribosylaminoimidazolecarboxamide formyltransferase, EC 2.1.2.3
   10-Formyltetrahydrofolate + 5-Amino-1-(5-Phospho-D-ribosyl)imidazole-4-carboxamide <=> 5-Formamido-1-(5-phospho-D-ribosyl)imidazole-4-carboxamide + 5,6,7,8-Tetrahydrofolate  (cytosol)
   Genes: WP_044389224.1

5. IMP cyclohydrolase, EC 3.5.4.10
   H2O + IMP <=> 5-Formamido-1-(5-phospho-D-ribosyl)imidazole-4-carboxamide  (cytosol)
   Genes: WP_044389224.1

6. Phosphoribosylglycinamide formyltransferase, EC 2.1.2.2
   10-Formyltetrahydrofolate + N1-(5-Phospho-D-ribosyl)glycinamide <=> N2-Formyl-N1-(5-phospho-D-ribosyl)glycinamide + H+ + 5,6,7,8-Tetrahydrofolate  (cytosol)
   Genes: WP_044384971.1

7. Phosphoribosylformylglycinamidine synthase, EC 6.3.5.3
   ATP + N2-Formyl-N1-(5-phospho-D-ribosyl)glycinamide + L-Glutamine + H2O => ADP + 2-(Formamido)-N1-(5-phospho-D-ribosyl)acetamidine + L-Glutamate + H+ + Phosphate  (cytosol)
   Genes: WP_044384855.1

8. Phosphoribosylaminoimidazole synthase, EC 6.3.3.1
   ATP + 2-(Formamido)-N1-(5-phospho-D-ribosyl)acetamidine => ADP + 5-amino-1-(5-phospho-D-ribosyl)imidazole + 2 H+ + Phosphate  (cytosol)
   Genes: WP_044384973.1

9. Aspartate carbamoyltransferase, EC 2.1.3.2
   L-Aspartate + Carbamoyl phosphate => N-Carbamoyl-L-aspartate + H+ + Phosphate  (cytosol)
   Genes: WP_044388934.1

10. Dihydroorotase, EC 3.5.2.3
   (S)-Dihydroorotate + H2O <=> N-Carbamoyl-L-aspartate + H+  (cytosol)
   Genes: WP_044383852.1 or WP_044384816.1 or WP_044388936.1

11. CTP synthase (glutamine), EC 6.3.4.2
   ATP + L-Glutamine + H2O + UTP => ADP + CTP + L-Glutamate + 2 H+ + Phosphate  (cytosol)
   Genes: WP_044384915.1

12. Dihydoorotic acid dehydrogenase  irreversible, EC 1.3.99.11
   (S)-Dihydroorotate + O2 => Hydrogen peroxide + Orotate  (cytosol)
   Genes: WP_044385138.1

13. Orotate phosphoribosyltransferase, EC 2.4.2.10
   Orotidine 5'-phosphate + Diphosphate <=> Orotate + 5-Phospho-alpha-D-ribose 1-diphosphate  (cytosol)
   Genes: WP_044387847.1

14. Glutamine phosphoribosyldiphosphate amidotransferase, EC 2.4.2.14
   L-Glutamine + H2O + 5-Phospho-alpha-D-ribose 1-diphosphate => L-Glutamate + Diphosphate + 5-Phospho-beta-D-ribosylamine  (cytosol)
   Genes: WP_044385714.1

15. Phosphoribosylglycinamide synthase, EC 6.3.4.13
   ATP + Glycine + 5-Phospho-beta-D-ribosylamine <=> ADP + N1-(5-Phospho-D-ribosyl)glycinamide + H+ + Phosphate  (cytosol)
   Genes: WP_044389223.1

16. GAR transformylase-T, EC 2.1.2.-
   ATP + Formate + N1-(5-Phospho-D-ribosyl)glycinamide => ADP + N2-Formyl-N1-(5-phospho-D-ribosyl)glycinamide + H+ + Phosphate  (cytosol)
   Genes: WP_044384867.1

17. IMP dehydrogenase, EC 1.1.1.205
   H2O + IMP + Nicotinamide adenine dinucleotide => H+ + Nicotinamide adenine dinucleotide - reduced + Xanthosine 5'-phosphate  (cytosol)
   Genes: WP_044385985.1 or WP_044388303.1

18. GMP synthase, EC 6.3.5.2
   ATP + L-Glutamine + H2O + Xanthosine 5'-phosphate => AMP + L-Glutamate + GMP + 2 H+ + Diphosphate  (cytosol)
   Genes: WP_044385983.1 or WP_044386853.1

19. Orotidine-5'-phosphate decarboxylase, EC 4.1.1.23
   H+ + Orotidine 5'-phosphate => CO2 + UMP  (cytosol)
   Genes: WP_044385128.1

20. Phosphoribosylaminoimidazolesuccinocarboxamide synthase, EC 6.3.2.6
   5-amino-1-(5-phospho-D-ribosyl)imidazole-4-carboxylate + L-Aspartate + ATP => (S)-2-[5-Amino-1-(5-phospho-D-ribosyl)imidazole-4-carboxamido]succinate + ADP + H+ + Phosphate  (cytosol)
   Genes: WP_044385939.1

Subsystem: Purine and Pyrimidine Biosynthesis